Pathway: Prolactin signaling pathway - Ictidomys tridecemlineatus (thirteen-lined ground squirrel)
KEGG pathway iti04917
Organism: Ictidomys tridecemlineatus (thirteen-lined ground squirrel) (Eukaryotes > Animals > Mammals > Rodents)
Derived from the reference map by orthology, which does not show that the pathway is active here.
Class: Organismal Systems > Endocrine system

Prolactin (PRL) is a polypeptide hormone known to be involved in a wide range of biological functions including osmoregulation, lactation, reproduction, growth and development, endocrinology and metabolism, brain and behavior, and immunomodulation. PRL mediates its action through PRLR, a transmembrane protein of the hematopoietin cytokine receptor superfamily. At the protein level, the long PRLR isoform (long-R) and several short PRLR isoforms (short-R) have been detected. Acting through the long-R, PRL activates many signaling cascades including Jak2/Stat, the major cascade, Src kinase, phosphatidylinositol-3-kinase (PI3K)/AKT, and mitogen-activated protein kinase (MAPK) pathways. PRL cannot activate Jak2/Stat5 through the short-R, but can activate pathways including MAPK and PI3K pathways.

## Interactions and regulation (reference wiring, genes placed by orthology)
* Prl/101956739 [PRL] activates Prlr.
* Prlr activates Jak2.
* Jak2 activates Shc1/Shc2/Shc4.
* Shc1/Shc2/Shc4 activates Src and Grb2.
* Src activates Pik3cb group (Pik3cb, Pik3ca, Pik3cd, Pik3r1, Pik3r2, Pik3r3, 101962660 [PIK3CA_B_D], 101965906 [PIK3CA_B_D], 101968896 [PIK3CA_B_D]).
* Pik3cb group activates Phosphatidylinositol-3,4,5-trisphosphate.
* Phosphatidylinositol-3,4,5-trisphosphate activates Akt2/Akt1/Akt3.
* Akt2/Akt1/Akt3 inhibits Foxo3 by phosphorylation.
* Foxo3 induces expression of Galt.
* Grb2 activates Sos1/Sos2.
* Sos1/Sos2 activates Hras/Kras/Nras.
* Hras/Kras/Nras activates Raf1 and Mapk8/Mapk10/Mapk9.
* Mapk8/Mapk10/Mapk9 activates Mapk11 group (Mapk11, Mapk12, Mapk13, Mapk14).
* Mapk11 group activates Mapk3/Mapk1.
* Mapk3/Mapk1 indirectly activates Fos.
* Fos induces expression of Ccnd1.
* Raf1 activates Map2k1/Map2k2 by phosphorylation.
* Raf1 activates Pik3cb group.
* Raf1 activates Phosphatidylinositol-3,4,5-trisphosphate.
* Akt2/Akt1/Akt3 inhibits Gsk3b by phosphorylation.
* Gsk3b inhibits Ccnd1 by phosphorylation.
* Map2k1/Map2k2 activates Mapk3/Mapk1 by phosphorylation.
* Jak2 activates Stat1 group (Stat1, Stat3, Stat5a, 101954516 [STAT5B]).
* Stat1 group induces expression of Ccnd1, Cish, Tnfsf11, 101964071 [WAP], Elf5, Lhcgr, Esr1/Esr2, Irf1, Th, Prlr, Slc2a2, Gck, Ccnd2 and Ins.
* Cish inhibits Prlr.
* Socs1 group (Socs1, Socs2, Socs3, Socs4, Socs5, Socs7, Socs6, 101972189 [SOCS2]) inhibits Jak2 and Stat1 group.
* Tnfsf11 activates Tnfrsf11a.
* Tnfrsf11a indirectly activates Nfkb1/Rela.
* Nfkb1/Rela induces expression of Ccnd1.
* Cga/Lhb activates Lhcgr.
* Lhcgr indirectly activates Cyp17a1.

## Genes
* Th (101966576): tyrosine 3-monooxygenase [K00501; EC 1.14.16.2]
* Cyp17a1 (101970767): steroid 17alpha-monooxygenase / 17alpha-hydroxyprogesterone deacetylase [K00512; EC 1.14.14.19, 1.14.14.32]
* 101962660: phosphatidylinositol-4,5-bisphosphate 3-kinase catalytic subunit alpha/beta/delta [K00922; EC 2.7.1.153]
* 101965906: phosphatidylinositol-4,5-bisphosphate 3-kinase catalytic subunit alpha/beta/delta [K00922; EC 2.7.1.153]
* 101968896: phosphatidylinositol-4,5-bisphosphate 3-kinase catalytic subunit alpha/beta/delta [K00922; EC 2.7.1.153]
* Pik3cb (101970750): phosphatidylinositol 4,5-bisphosphate 3-kinase catalytic subunit beta isoform [K00922; EC 2.7.1.153]
* Pik3ca (101976353): phosphatidylinositol 4,5-bisphosphate 3-kinase catalytic subunit alpha isoform [K00922; EC 2.7.1.153]
* Pik3cd (101978230): phosphatidylinositol 4,5-bisphosphate 3-kinase catalytic subunit delta isoform isoform X1 [K00922; EC 2.7.1.153]
* Galt (101970458): galactose-1-phosphate uridylyltransferase isoform X1 [K00965; EC 2.7.7.12]
* Nfkb1 (101972573): nuclear factor NF-kappa-B p105 subunit isoform X2 [K02580]
* Pik3r1 (101962360): phosphatidylinositol 3-kinase regulatory subunit alpha isoform X1 [K02649]
* Pik3r2 (101964684): phosphatidylinositol 3-kinase regulatory subunit beta [K02649]
* Pik3r3 (101972903): phosphatidylinositol 3-kinase regulatory subunit gamma [K02649]
* Hras (101959985): GTPase HRas isoform X2 [K02833]
* Gsk3b (101976552): glycogen synthase kinase-3 beta isoform X1 [K03083; EC 2.7.11.26]
* Sos1 (101960867): son of sevenless homolog 1 isoform X1 [K03099]
* Sos2 (101963124): son of sevenless homolog 2 [K03099]
* Lhcgr (101967948): lutropin-choriogonadotropic hormone receptor isoform X1 [K04248]
* Grb2 (101959359): growth factor receptor-bound protein 2 [K04364]
* Raf1 (101976082): RAF proto-oncogene serine/threonine-protein kinase isoform X1 [K04366; EC 2.7.11.1]
* Map2k1 (101971364): dual specificity mitogen-activated protein kinase kinase 1 isoform X1 [K04368; EC 2.7.12.2]
* Map2k2 (101974776): dual specificity mitogen-activated protein kinase kinase 2 [K04369; EC 2.7.12.2]
* Mapk3 (101957333): mitogen-activated protein kinase 3 [K04371; EC 2.7.11.24]
* Mapk1 (101970679): mitogen-activated protein kinase 1 [K04371; EC 2.7.11.24]
* Fos (101959407): proto-oncogene c-Fos [K04379]
* Mapk8 (101963371): mitogen-activated protein kinase 8 isoform X2 [K04440; EC 2.7.11.24]
* Mapk10 (101976523): mitogen-activated protein kinase 10 isoform X1 [K04440; EC 2.7.11.24]
* Mapk9 (101978549): mitogen-activated protein kinase 9 isoform X2 [K04440; EC 2.7.11.24]
* Mapk11 (101963453): mitogen-activated protein kinase 11 [K04441; EC 2.7.11.24]
* Mapk12 (101963744): mitogen-activated protein kinase 12 isoform X1 [K04441; EC 2.7.11.24]
* Mapk13 (101965101): mitogen-activated protein kinase 13 isoform X2 [K04441; EC 2.7.11.24]
* Mapk14 (101965394): mitogen-activated protein kinase 14 isoform X1 [K04441; EC 2.7.11.24]
* Jak2 (101977091): tyrosine-protein kinase JAK2 [K04447; EC 2.7.10.2]
* Akt2 (101955522): RAC-beta serine/threonine-protein kinase [K04456; EC 2.7.11.1]
* Akt1 (101969987): RAC-alpha serine/threonine-protein kinase isoform X1 [K04456; EC 2.7.11.1]
* Akt3 (101972098): RAC-gamma serine/threonine-protein kinase isoform X1 [K04456; EC 2.7.11.1]
* Ccnd1 (120889971): G1/S-specific cyclin-D1 [K04503]
* Ins (101966207): insulin precursor [K04526]
* Stat3 (101966508): signal transducer and activator of transcription 3 [K04692]
* Socs1 (101966818): suppressor of cytokine signaling 1 [K04694]
* Socs2 (101963516): suppressor of cytokine signaling 2 [K04695]
* 101972189: suppressor of cytokine signaling 2 [K04695]
* Socs3 (101975340): suppressor of cytokine signaling 3 [K04696]
* Socs4 (101963360): suppressor of cytokine signaling 4 [K04697]
* Socs5 (101974192): suppressor of cytokine signaling 5 [K04698]
* Socs7 (101957120): suppressor of cytokine signaling 7 isoform X1 [K04699]
* Socs6 (101975107): suppressor of cytokine signaling 6 [K04699]
* Cish (101954642): cytokine-inducible SH2-containing protein isoform X2 [K04701]
* Rela (101955316): transcription factor p65 [K04735]
* Prlr (101963701): prolactin receptor [K05081]
* Tnfrsf11a (101970043): tumor necrosis factor receptor superfamily member 11A [K05147]
* 101956739: prolactin [K05439]
* Prl (101975416): prolactin [K05439]
* Tnfsf11 (101964509): tumor necrosis factor ligand superfamily member 11 [K05473]
* Src (101962014): proto-oncogene tyrosine-protein kinase Src isoform X3 [K05704; EC 2.7.10.2]
* Shc1 (101962115): SHC-transforming protein 1 isoform X1 [K06279]
* Slc2a2 (101960697): MFS transporter, SP family, solute carrier family 2 (facilitated glucose transporter), member 2 [K07593]
* Kras (101964114): GTPase KRas isoform X1 [K07827]
* Nras (101975906): GTPase NRas [K07828]
* Lhb (101978140): lutropin subunit beta [K08521]
* Cga (101968327): glycoprotein hormones alpha chain [K08522]
* Esr1 (101976136): estrogen receptor alpha [K08550]
* Esr2 (101974366): estrogen receptor beta [K08551]
* Foxo3 (101957921): forkhead box protein O3 [K09408]
* Irf1 (101974874): interferon regulatory factor 1 [K09444]
* Ccnd2 (101967025): G1/S-specific cyclin-D2 [K10151]
* Stat1 (101977737): signal transducer and activator of transcription 1-alpha/beta [K11220]
* Stat5a (101954799): signal transducer and activator of transcription 5A [K11223]
* 101954516: signal transducer and activator of transcription 5B [K11224]
* Gck (101958068): hexokinase-4 isoform X1 [K12407; EC 2.7.1.2]
* Elf5 (101961442): E74-like factor 5 [K17101]
* 101964071: whey acidic protein [K17106]
* Shc2 (101960401): SHC-transforming protein 2 isoform X1 [K17447]
* Shc4 (101973095): SHC-transforming protein 4 isoform X1 [K17449]
